Valine, leucine and isoleucine degradation in Vagococcus lutrae LBD1
Subsystem of EMBL GEMs Vagococcus lutrae LBD1, a genome-scale metabolic model of Vagococcus lutrae LBD1. It holds 4 reactions and 4 genes.
The model file names no subsystems; reactions are grouped by the subsystem or pathway that their identifiers have in BiGG, VMH, KEGG or MetaCyc, so a group may be only a fragment of its pathway.

reaction | equation | compartment | EC | gene rule | PMID
ECOAH12: 3-hydroxyacyl-CoA dehydratase (3-hydroxyisobutyryl-CoA) (mitochondria) | H2O + 2-Methylprop-2-enoyl-CoA → (S)-3-Hydroxyisobutyryl-CoA | cytosol | 4.2.1.17 | - | -
OIVD1r: 2-oxoisovalerate dehydrogenase (acylating; 4-methyl-2-oxopentaoate) | 4-Methyl-2-oxopentanoate + CoA + NAD+ → CO2 + NADH + Isovaleryl-CoA | cytosol | 1.2.1.25 | WP_023605573.1 and WP_023605574.1 and WP_023605575.1 and WP_023605576.1 | -
OIVD2: 2-oxoisovalerate dehydrogenase (acylating; 3-methyl-2-oxobutanoate) | 3-Methyl-2-oxobutanoate + CoA + NAD+ → CO2 + NADH + Isobutyryl-CoA | cytosol | 1.2.1.25 | WP_023605573.1 and WP_023605574.1 and WP_023605575.1 and WP_023605576.1 | -
OIVD3: 2-oxoisovalerate dehydrogenase (acylating; 3-methyl-2-oxopentanoate) | (S)-3-Methyl-2-oxopentanoate + CoA + NAD+ → CO2 + NADH + 2-Methylbutanoyl-CoA | cytosol | 1.2.1.25 | WP_023605573.1 and WP_023605574.1 and WP_023605575.1 and WP_023605576.1 | -